S-adenosyl-L-methionine biosynthesis in Ornithinimicrobium ciconiae

Class: Amino-acid biosynthesis. Proteins placed by automatic annotation (unreviewed entries).

Sub-pathway: S-adenosyl-L-methionine from L-methionine
Step 1 of 1: methionine adenosyltransferase (EC 2.5.1.6). Genes: metK (FNH13_11595, A0A516GBJ3)
  L-methionine + ATP + H2O = S-adenosyl-L-methionine + phosphate + diphosphate [RHEA:21080]
